Organism: Marinomonas ushuaiensis DSM 15871. Proteins placed by automatic annotation (unreviewed entries).

Sub-pathway: L-tryptophan from chorismate
Step 2 of 5: anthranilate phosphoribosyltransferase (EC 2.4.2.18). Genes: trpD (MUS1_14475, X7E5M0)
  N-(5-phospho-beta-D-ribosyl)anthranilate + diphosphate = 5-phospho-alpha-D-ribose 1-diphosphate + anthranilate [RHEA:11768]
Step 3 of 5: phosphoribosylanthranilate isomerase (EC 5.3.1.24). Genes: trpF (MUS1_09975, X7E695)
  N-(5-phospho-beta-D-ribosyl)anthranilate = 1-(2-carboxyphenylamino)-1-deoxy-D-ribulose 5-phosphate [RHEA:21540]
Step 4 of 5: indole-3-glycerol-phosphate synthase (EC 4.1.1.48). Genes: trpC (MUS1_14470, X7E3D6)
  1-(2-carboxyphenylamino)-1-deoxy-D-ribulose 5-phosphate + H(+) = (1S,2R)-1-C-(indol-3-yl)glycerol 3-phosphate + CO2 + H2O [RHEA:23476]
Step 5 of 5: tryptophan synthase (EC 4.2.1.20). Genes: trpA (MUS1_11245, X7E5Z0), trpA (MUS1_09965, X7E6K3), trpB (MUS1_11250, X7E890), trpB (MUS1_09970, X7E8W0)
  (1S,2R)-1-C-(indol-3-yl)glycerol 3-phosphate + L-serine = D-glyceraldehyde 3-phosphate + L-tryptophan + H2O [RHEA:10532]

Pathway: L-tryptophan biosynthesis (amino-acid biosynthesis) in Marinomonas ushuaiensis DSM 15871.
